EMBL GEMs Luteimonas tolerans UM1: Tyrosine metabolism
Organism: Luteimonas tolerans UM1
6 reactions and 4 genes.
The model file names no subsystems; reactions are grouped by the subsystem or pathway that their identifiers have in BiGG, VMH, KEGG or MetaCyc, so a group may be only a fragment of its pathway.

reaction | equation | compartment | EC | gene rule | PMID
4 Hydroxyphenylpyruvateoxygen oxidoreductase | 3-(4-Hydroxyphenyl)pyruvate + O2 -> CO2 + Homogentisate | cytosol | 1.13.11.27 | WP_076585204.1 | -
Homogentisateoxygen 1 2 oxidoreductase  decyclizing | O2 + Homogentisate -> H+ + 4 Maleylacetoacetate | cytosol | 1.13.11.5 | WP_083688149.1 | -
Maleylacetoacetate isomerase | 4 Maleylacetoacetate -> 4 Fumarylacetoacetate | cytosol | 5.2.1.2 | WP_076584558.1 | -
Fumarylacetoacetase | H2O + 4 Fumarylacetoacetate -> Acetoacetate + Fumarate + H+ | cytosol | 3.7.1.2 | - | -
5 carboxymethyl 2 hydroxymuconate delta isomerase | 5-Carboxymethyl-2-hydroxymuconate -> 5-Carboxy-2-oxohept-3-enedioate | cytosol | 5.3.3.10 | - | -
2-hydroxyhepta-2,4-diene-1,7-dioate isomerase | 2-Hydroxyhepta-2-4-dienedioate <-> 2-Oxohept-3-ene-1,7-dioate | cytosol | - | WP_076587008.1 | -